TRNA-queuosine biosynthesis in Propionicimonas paludicola

Class: tRNA modification. Proteins placed by automatic annotation (unreviewed entries).

Member: tRNA-guanosine(34) preQ1 transglycosylase (EC 2.4.2.29). Genes: tgt (ATK74_0684, A0A2A9CRB5)
  7-aminomethyl-7-carbaguanine + guanosine(34) in tRNA = 7-aminomethyl-7-carbaguanosine(34) in tRNA + guanine [RHEA:24104]
